Ubiquinone biosynthesis in Hericium alpestre

Class: Cofactor biosynthesis. Proteins placed by automatic annotation (unreviewed entries).

Member: 2-methoxy-6-polyprenyl-1,4-benzoquinol methylase (EC 2.1.1.201). Genes: COQ5 (EWM64_g5484, A0A4Y9ZWU2)
  a 2-methoxy-6-(all-trans-polyprenyl)benzene-1,4-diol + S-adenosyl-L-methionine = a 5-methoxy-2-methyl-3-(all-trans-polyprenyl)benzene-1,4-diol + S-adenosyl-L-homocysteine + H(+) [RHEA:28286]
Member: 4-hydroxybenzoate polyprenyltransferase (EC 2.5.1.39). Genes: EWM64_g3156 (A0A4Z0A591)
  an all-trans-polyprenyl diphosphate + 4-hydroxybenzoate = a 4-hydroxy-3-(all-trans-polyprenyl)benzoate + diphosphate [RHEA:44504]
Member: 4-hydroxy-3-polyprenylbenzoate 5-hydroxylase (EC 1.14.15.45); 2-methoxy-6-polyprenylphenol 4-hydroxylase (EC 1.14.15.46). Genes: COQ6 (EWM64_g824, A0A4Z0A801)
  a 4-hydroxy-3-(all-trans-polyprenyl)benzoate + 2 reduced [2Fe-2S]-[ferredoxin] + O2 + 2 H(+) = a 3,4-dihydroxy-5-(all-trans-polyprenyl)benzoate + 2 oxidized [2Fe-2S]-[ferredoxin] + H2O [RHEA:81195]
  a 2-methoxy-6-(all-trans-polyprenyl)phenol + 2 reduced [2Fe-2S]-[ferredoxin] + O2 + 2 H(+) = a 2-methoxy-6-(all-trans-polyprenyl)benzene-1,4-diol + 2 oxidized [2Fe-2S]-[ferredoxin] + H2O [RHEA:81183]
